# RNA processing > RNA 3'-end processing > mRNA polyadenylation > Cleavage and Polyadenylation Specificity Factor (CPSF) complex > ubiquitin ligase component PQT3/MPE1

Organism: Anthoceros agrestis
Source: MapMan bin assignment (PLAZA 5.0)

Genes assigned to this bin (1):
- AagrBONN_evm.TU.Sc2ySwM_362.299

Identifier: 16.3.1.2.8
Parent bin: RNA processing > RNA 3'-end processing > mRNA polyadenylation > Cleavage and Polyadenylation Specificity Factor (CPSF) complex
